L-homocysteine biosynthesis in Acinetobacter ursingii ANC 3649

Class: Amino-acid biosynthesis. Proteins placed by automatic annotation (unreviewed entries).

Sub-pathway: L-homocysteine from S-adenosyl-L-homocysteine
Step 1 of 1: adenosylhomocysteinase (EC 3.13.2.1). Genes: ahcY (F942_02592, N9BYS6)
  S-adenosyl-L-homocysteine + H2O = L-homocysteine + adenosine [RHEA:21708]
